Tetrahydrofolate biosynthesis in Malassezia sympodialis ATCC 42132

Class: Cofactor biosynthesis. Proteins placed by automatic annotation (unreviewed entries).

Sub-pathway: 4-aminobenzoate from chorismate
Step 1 of 2: aminodeoxychorismate synthase (EC 2.6.1.85). Genes: MSYG_0482 (A0A1M8A1D3)
  chorismate + L-glutamine = 4-amino-4-deoxychorismate + L-glutamate [RHEA:11672]

Sub-pathway: 7,8-dihydrofolate from 2-amino-4-hydroxy-6-hydroxymethyl-7,8-dihydropteridine diphosphate and 4-aminobenzoate
Step 1 of 2: dihydropteroate synthase (EC 2.5.1.15); 2-amino-4-hydroxy-6-hydroxymethyldihydropteridine diphosphokinase (EC 2.7.6.3); dihydroneopterin aldolase (EC 4.1.2.25). Genes: MSYG_0913 (A0A1M8A2B5)
  (7,8-dihydropterin-6-yl)methyl diphosphate + 4-aminobenzoate = 7,8-dihydropteroate + diphosphate [RHEA:19949]
  6-hydroxymethyl-7,8-dihydropterin + ATP = (7,8-dihydropterin-6-yl)methyl diphosphate + AMP + H(+) [RHEA:11412]
  7,8-dihydroneopterin = 6-hydroxymethyl-7,8-dihydropterin + glycolaldehyde [RHEA:10540]

Not placed at a step:
Member: 2'-phosphotransferase (EC 2.7.1.160). Genes: MSYG_4209 (A0A1M8ABP0)
  2'-phospho-[ligated tRNA] + NAD(+) = mature tRNA + ADP-alpha-D-ribose 1'',2''-cyclic phosphate + nicotinamide [RHEA:23324]
